Organism: Moraxella macacae 0408225. Proteins placed by automatic annotation (unreviewed entries).

Sub-pathway: isopentenyl diphosphate from 1-deoxy-D-xylulose 5-phosphate
Step 1 of 6: 1-deoxy-D-xylulose-5-phosphate reductoisomerase (EC 1.1.1.267). Genes: dxr (MOMA_08381, L2F698)
  2-C-methyl-D-erythritol 4-phosphate + NADP(+) = 1-deoxy-D-xylulose 5-phosphate + NADPH + H(+) [RHEA:13717]
Step 2 of 6: 2-C-methyl-D-erythritol 4-phosphate cytidylyltransferase (EC 2.7.7.60). Genes: ispD (MOMA_00775, L2F7Y8)
  2-C-methyl-D-erythritol 4-phosphate + CTP + H(+) = 4-CDP-2-C-methyl-D-erythritol + diphosphate [RHEA:13429]
Step 3 of 6: 4-(cytidine 5'-diphospho)-2-C-methyl-D-erythritol kinase (EC 2.7.1.148). Genes: ipk (MOMA_03100, L2F8I4)
  4-CDP-2-C-methyl-D-erythritol + ATP = 4-CDP-2-C-methyl-D-erythritol 2-phosphate + ADP + H(+) [RHEA:18437]
Step 4 of 6: 2-C-methyl-D-erythritol 2,4-cyclodiphosphate synthase (EC 4.6.1.12). Genes: ispF (MOMA_04895, L2FAD4)
  4-CDP-2-C-methyl-D-erythritol 2-phosphate = 2-C-methyl-D-erythritol 2,4-cyclic diphosphate + CMP [RHEA:23864]
Step 5 of 6: (E)-4-hydroxy-3-methylbut-2-enyl-diphosphate synthase (flavodoxin) (EC 1.17.7.3). Genes: ispG (MOMA_08901, L2F6H7)
  (2E)-4-hydroxy-3-methylbut-2-enyl diphosphate + oxidized [flavodoxin] + H2O + 2 H(+) = 2-C-methyl-D-erythritol 2,4-cyclic diphosphate + reduced [flavodoxin] [RHEA:43604]
Step 6 of 6: 4-hydroxy-3-methylbut-2-enyl diphosphate reductase (EC 1.17.7.4). Genes: ispH (MOMA_06216, L2F6S0)
  dimethylallyl diphosphate + 2 oxidized [2Fe-2S]-[ferredoxin] + H2O = (2E)-4-hydroxy-3-methylbut-2-enyl diphosphate + 2 reduced [2Fe-2S]-[ferredoxin] + 2 H(+) [RHEA:24825]
  isopentenyl diphosphate + 2 oxidized [2Fe-2S]-[ferredoxin] + H2O = (2E)-4-hydroxy-3-methylbut-2-enyl diphosphate + 2 reduced [2Fe-2S]-[ferredoxin] + 2 H(+) [RHEA:24488]

Pathway: isopentenyl diphosphate biosynthesis via DXP pathway (isoprenoid biosynthesis) in Moraxella macacae 0408225.
